DTDP-L-rhamnose biosynthesis in Pandoraea eparura

Class: Carbohydrate biosynthesis. Proteins placed by automatic annotation (unreviewed entries).

Member: dTDP-4-dehydrorhamnose 3,5-epimerase (EC 5.1.3.13). Genes: rfbC (PEP31012_00217, A0A5E4RLL5)
  dTDP-4-dehydro-6-deoxy-alpha-D-glucose = dTDP-4-dehydro-beta-L-rhamnose [RHEA:16969]
Member: dTDP-4-dehydrorhamnose reductase (EC 1.1.1.133). Genes: PEP31012_03530 (A0A5E4WYG8)
  dTDP-beta-L-rhamnose + NADP(+) = dTDP-4-dehydro-beta-L-rhamnose + NADPH + H(+) [RHEA:21796]
